A KEGG organism pathway
Organism: Roseobacter denitrificans (Prokaryotes > Bacteria > Alphaproteobacteria > Roseobacter)
Projected from a reference pathway through KEGG orthologs, so not all of it need apply to this organism.

[Reaction sequence 1]
Step 1: D-Glucuronate <=> D-Fructuronate (R01482, EC 5.3.1.12). Catalysed by glucuronate isomerase: uxaC (RD1_2934).
Step 2: D-Fructuronate <=> D-Mannonate. D-Mannonate + NAD+ <=> D-Fructuronate + NADH + H+ (R02454, EC 1.1.1.57). Catalysed by fructuronate reductase: uxuB (RD1_2933).
Step 3: D-Mannonate <=> 2-Dehydro-3-deoxy-D-gluconate. D-Mannonate <=> 2-Dehydro-3-deoxy-D-gluconate + H2O (R05606, EC 4.2.1.8). Catalysed by mannonate dehydratase: uxuA (RD1_0665).
Step 4: 2-Dehydro-3-deoxy-D-gluconate <=> 2-Dehydro-3-deoxy-6-phospho-D-gluconate. ATP + 2-Dehydro-3-deoxy-D-gluconate <=> ADP + 2-Dehydro-3-deoxy-6-phospho-D-gluconate (R01541, EC 2.7.1.45). Catalysed by 2-dehydro-3-deoxygluconokinase: kdgK (RD1_0669).
Step 5: 2-Dehydro-3-deoxy-6-phospho-D-gluconate <=> Pyruvate + D-Glyceraldehyde 3-phosphate. 2-Dehydro-3-deoxy-6-phospho-D-gluconate <=> D-Glyceraldehyde 3-phosphate + Pyruvate (R05605, EC 4.1.2.14). Catalysed by 2-dehydro-3-deoxyphosphogluconate aldolase / (4S)-4-hydroxy-2-oxoglutarate aldolase: eda (RD1_2878).

[Further reactions]
- UDP-glucose <=> UDP-glucuronate. UDP-glucose + H2O + 2 NAD+ <=> UDP-glucuronate + 2 NADH + 2 H+ (R00286, EC 1.1.1.22). Catalysed by UDPglucose 6-dehydrogenase: ugd (RD1_B0057).
- Xylitol <=> D-Xylulose. Xylitol + NAD+ <=> D-Xylulose + NADH + H+ (R01896, EC 1.1.1.9). Catalysed by D-xylulose reductase: xdh (RD1_3623).
- D-Xylulose <=> D-Xylulose 5-phosphate. ATP + D-Xylulose <=> ADP + D-Xylulose 5-phosphate (R01639, EC 2.7.1.17). Catalysed by xylulokinase: xylB (RD1_3704), xylB (RD1_3760).
- D-Glucose 1-phosphate => UDP-glucose. UTP + D-Glucose 1-phosphate <=> Diphosphate + UDP-glucose (R00289, EC 2.7.7.9). Catalysed by UTP--glucose-1-phosphate uridylyltransferase: gtaB (RD1_0374).
- D-Galacturonate <=> D-Tagaturonate (R01983, EC 5.3.1.12). Catalysed by glucuronate isomerase: uxaC.
- L-Xylulose <=> L-Lyxose (R01906, EC 5.3.1.-). Catalysed by L-rhamnose isomerase / sugar isomerase: RD1_3084.
- D-Xylonate <=> 2-Dehydro-3-deoxy-D-xylonate. D-Xylonate <=> 2-Dehydro-3-deoxy-D-xylonate + H2O (R02429, EC 4.2.1.82). Catalysed by xylonate dehydratase: RD1_0686.
- 2,5-Dioxopentanoate => 2-Oxoglutarate. 2,5-Dioxopentanoate + NAD+ + H2O <=> 2-Oxoglutarate + NADH + H+ (R11768, EC 1.2.1.-). Catalysed by alpha-ketoglutaric semialdehyde dehydrogenase: cpnE (RD1_0840).
- D-Xylose <=> D-Xylulose (R01432, EC 5.3.1.5). Catalysed by xylose isomerase: xylA (RD1_3765), xylA (RD1_3705).
- D-Xylulose <=> D-Lyxose (R01898, EC 5.3.1.15). Catalysed by D-lyxose ketol-isomerase: RD1_2916.
- 4-Deoxy-L-threo-hex-4-enopyranuronate <=> 5-Dehydro-4-deoxy-D-glucuronate (R13196, EC 4.2.99.25). Catalysed by unsaturated pyranuronate lyase: kdgF (RD1_3995).
- D-Ribulose 5-phosphate <=> D-Xylulose 5-phosphate (R01529, EC 5.1.3.1). Catalysed by ribulose-phosphate 3-epimerase: rpe (RD1_1105).
- D-Ribulose <=> D-Ribulose 5-phosphate. ATP + D-Ribulose <=> ADP + D-Ribulose 5-phosphate (R01526, EC 2.7.1.47). Catalysed by D-ribulokinase: xylB (RD1_3629).
- D-Ribulose 1-phosphate <=> Glycerone phosphate + Glycolaldehyde (R12696, EC 4.1.2.17). Catalysed by L-fuculose-phosphate aldolase: fucA (RD1_3632).

This pathway is Pentose and glucuronate interconversions - Roseobacter denitrificans.
KEGG pathway rde00040
Class: Metabolism > Carbohydrate metabolism

[Modules complete in this genome]
- Glucuronate degradation, glucuronate => pyruvate + glyceraldehyde-3P (M00061)
